One subsystem of EMBL GEMs Thermogemmatispora carboxidivorans PM5, a genome-scale metabolic model of Thermogemmatispora carboxidivorans PM5: 7 reactions and 8 genes.
The model file names no subsystems; reactions are grouped by the subsystem or pathway that their identifiers have in BiGG, VMH, KEGG or MetaCyc, so a group may be only a fragment of its pathway.

reaction | equation | compartment | EC | gene rule | PMID
Alanine glyoxylate aminotransferase  irreversible | L-Alanine + Glyoxylate <=> Glycine + Pyruvate | cytosol | 2.6.1.44 | WP_081838551.1 | -
Glycine hydroxymethyltransferase, reversible | L-Serine + 5,6,7,8-Tetrahydrofolate <=> Glycine + H2O + 5,10-Methylenetetrahydrofolate | cytosol | 2.1.2.1 | WP_052888635.1 | -
Glycine C-acetyltransferase | Acetyl-CoA + Glycine <=> L-2-Amino-3-oxobutanoate + CoA | cytosol | 2.3.1.37 | - | -
Glycerate kinase | ATP + (R)-Glycerate => D-Glycerate 2-phosphate + ADP + H+ | cytosol | 2.7.1.31 | WP_052888573.1 | -
Phosphoglycerate dehydrogenase | 3-Phospho-D-glycerate + NAD+ => 3-Phosphohydroxypyruvate + H+ + NADH | cytosol | 1.1.1.95 | WP_052891464.1 or WP_081838550.1 or WP_081838896.1 | -
Phosphoserine transaminase | 3-Phosphohydroxypyruvate + L-Glutamate => 2-Oxoglutarate + O-Phospho-L-serine | cytosol | 2.6.1.52 | - | -
L-serine deaminase | L-Serine => Ammonium + Pyruvate | cytosol | 4.3.1.19 | WP_052891373.1 or WP_081839257.1 | -

Subsystem: Glycine and Serine Metabolism